Organism: Syrrhaptes paradoxus. Proteins placed by automatic annotation (unreviewed entries).

Sub-pathway: D-glyceraldehyde 3-phosphate and acetaldehyde from 2-deoxy-alpha-D-ribose 1-phosphate
Step 2 of 2: deoxyribose-phosphate aldolase (EC 4.1.2.4). Genes: Dera (SYRPAR_R02256, A0A7L3ARY0)
  2-deoxy-D-ribose 5-phosphate = D-glyceraldehyde 3-phosphate + acetaldehyde [RHEA:12821]

Pathway: 2-deoxy-D-ribose 1-phosphate degradation (carbohydrate degradation) in Syrrhaptes paradoxus.
